A KEGG organism pathway
Organism: Moritella viscosa (Prokaryotes > Bacteria > other Gammaproteobacteria > Moritella)
Projected from a reference pathway through KEGG orthologs, so not all of it need apply to this organism.

Reaction sequence 1:
1) Nitrate => Nitrite. Nitrite + Acceptor + H2O <=> Nitrate + Reduced acceptor (R00798, EC 1.7.99.-). Catalysed by nitrate reductase (cytochrome): napA (MVIS_2039); nitrate reductase (cytochrome), electron transfer subunit: napB (MVIS_2040). Alternatively: 2 Ferrocytochrome + Nitrate <=> 2 Ferricytochrome + Nitrite + H2O (R03071, EC 1.9.6.1). Catalysed by nitrate reductase (cytochrome): napA.
2) Nitrite => Ammonia. Ammonia + 3 NAD+ + 2 H2O <=> Nitrite + 3 NADH + 3 H+ (R00787, EC 1.7.1.15). Catalysed by nitrite reductase (NADH) large subunit: nirB (MVIS_2404), nirB (MVIS_4123); nitrite reductase (NADH) small subunit: nirD (MVIS_2403), nirD (MVIS_4124).

Further reactions:
- Nitric oxide => Nitrous oxide. 2 Nitric oxide + 2 Ferrocytochrome c + 2 H+ <=> Nitrous oxide + 2 Ferricytochrome c + H2O (R00294, EC 1.7.2.5). Catalysed by nitric oxide reductase subunit B: MVIS_0531.
- Nitrate => Nitrite. Nitrite + H2O + 2 Oxidized ferredoxin <=> Nitrate + 2 Reduced ferredoxin (R00791, EC 1.7.7.2). Catalysed by ferredoxin-nitrate reductase: narB (MVIS_4121).
- Ammonia => L-Glutamine. ATP + L-Glutamate + Ammonia <=> ADP + Orthophosphate + L-Glutamine (R00253, EC 6.3.1.2). Catalysed by glutamine synthetase: glnA (MVIS_0096), glnA (MVIS_1724).
- L-Glutamate <=> Ammonia. L-Glutamate + NAD+ + H2O <=> 2-Oxoglutarate + Ammonia + NADH + H+ (R00243, EC 1.4.1.2). Catalysed by glutamate dehydrogenase: MVIS_2145.
- L-Glutamate <=> Ammonia. L-Glutamate + NADP+ + H2O <=> 2-Oxoglutarate + Ammonia + NADPH + H+ (R00248, EC 1.4.1.13). Catalysed by glutamate synthase (NADPH) large chain: gltB (MVIS_3507); glutamate synthase (NADPH) small chain: gltD (MVIS_3508).
- L-Glutamine => L-Glutamate. 2 L-Glutamate + NADP+ <=> L-Glutamine + 2-Oxoglutarate + NADPH + H+ (R00114, EC 1.4.1.13). Catalysed by glutamate synthase (NADPH) large chain: gltB; glutamate synthase (NADPH) small chain: gltD.
- CO2 => HCO3-. HCO3- + H+ <=> CO2 + H2O (R10092, EC 4.2.1.1). Catalysed by carbonic anhydrase: MVIS_1596.
- Hydroxylamine => Ammonia. Ammonia + NAD+ + H2O <=> Hydroxylamine + NADH + H+ (R00143, EC 1.7.99.1). Catalysed by hydroxylamine reductase: MVIS_2725.

Other genes on the map:
- MVIS_3661: nitrate transporter [K02575]

This pathway is Nitrogen metabolism - Moritella viscosa.
KEGG pathway mvs00910
Class: Metabolism > Energy metabolism

The biological process of the nitrogen cycle is a complex interplay among different microorganisms catalyzing different reactions, where nitrogen is found in various oxidation states ranging from +5 in nitrate to -3 in ammonia. The core nitrogen cycle involves four reduction pathways and two oxidation pathways. Nitrogen fixation is the process of reducing atmospheric molecular nitrogen to ammonia, a biologically useful reduced form incorporated into amino acids and other vital compounds. The ability of fixing atmospheric nitrogen by the nitrogenase enzyme complex is present in restricted prokaryotes (diazotrophs). The other reduction pathways are assimilatory nitrate reduction and dissimilatory nitrate reduction both for conversion to ammonia, and denitrification. Denitrification is a respiration in which nitrate or nitrite is reduced as a terminal electron acceptor under low oxygen or anoxic conditions, producing gaseous nitrogen compounds (N2, NO and N2O) to the atmosphere. The two oxidation pathways are nitrification and anaerobic ammonium oxidation (anammox). Nitrification is the oxidation of ammonia (NH3) with oxygen into nitrite followed by the oxidation of nitrite into nitrate. The first step is performed by ammonia-oxidizing microorganisms (e.g., Nitrosomonas and Nitrosococcus) and the second step by nitrite-oxidizing microorganisms (e.g., Nitrobacter). Anammox is a biochemical process of oxidizing ammonium (NH4+) into dinitrogen gas (N2) using nitrite as an electron acceptor. It occurs in the anammoxosome, a membrane bound compartment inside the cytoplasm, of anammox bacteria (e.g., Planctomycetes).

Modules complete in this genome:
- Dissimilatory nitrate reduction, nitrate => ammonia (M00530)
